# ECM-receptor interaction - Numenius arquata (Eurasian curlew)
KEGG pathway narq04512
Organism: Numenius arquata (Eurasian curlew) (Eukaryotes > Animals > Birds > other Neoaves)
Derived from the reference map by orthology, which does not show that the pathway is active here.
Only part of this genome's gene assignments is listed here.
Class: Environmental Information Processing > Signaling molecules and interaction

[Interactions and regulation (reference wiring, genes placed by orthology)]
* Key: -> activation, -| inhibition, => induced expression, =| repressed expression, --- binding, -+- dissociation, ..> indirect effect, -/- lost interaction, ... state change.
* COL1A2 group (COL1A2, COL1A1, COL2A1, COL4A6, COL4A5, COL4A2, COL4A3, COL4A4, COL4A1, COL6A1, COL6A2, COL6A3, COL9A1, COL9A3, COL9A2) -> the complex of ITGB1 + ITGA1
* LAMC1 group (LAMC1, LAMB1, LAMA2, LAMA1, LAMA3, LAMA5, LAMA4, LAMB2, LAMB3, LAMB4, LAMC2, LAMC3, 141467886 [LAMB2]) -> the complex of ITGB1 + ITGA1
* COL1A2 group -> the complex of ITGA2 + ITGB1
* LAMC1 group -> the complex of ITGA2 + ITGB1
* FN1 -> the complex of ITGA8 + ITGB1
* VTN -> the complex of ITGA8 + ITGB1
* TNN/TNR/TNC -> the complex of ITGA8 + ITGB1
* the complex of NPNT + FREM2/FREM1 + FRAS1 -> the complex of ITGA8 + ITGB1
* VTN -> the complex of ITGAV + ITGB3
* FN1 -> the complex of ITGAV + ITGB3
* VWF -> the complex of ITGAV + ITGB3
* SPP1 -> the complex of ITGAV + ITGB3
* IBSP -> the complex of ITGAV + ITGB3
* COL1A2 group -> CD44
* CD44 is linked to Hyaluronic acid via Hyaluronic acid
* FN1 -> CD44
* LAMC1 group -> CD44
* COL1A2 group -> SDC1/SDC4
* FN1 -> SDC1/SDC4
* CHAD -> the complex of ITGA2 + ITGB1
* LAMC1 group -> the complex of ITGA3 + ITGB1
* RELN -> the complex of ITGA3 + ITGB1
* THBS1 -> the complex of ITGA3 + ITGB1
* COL1A2 group -> the complex of ITGA3 + ITGB1
* TNN/TNR/TNC -> the complex of ITGA9 + ITGB1
* SPP1 -> the complex of ITGA9 + ITGB1
* COL1A2 group -> the complex of ITGA9 + ITGB1
* LAMC1 group -> the complex of ITGA9 + ITGB1
* TNN/TNR/TNC -> the complex of ITGAV + ITGB3
* THBS1 -> the complex of ITGAV + ITGB3
* VTN -> the complex of ITGA2B + ITGB3
* FN1 -> the complex of ITGA2B + ITGB3
* VWF -> the complex of ITGA2B + ITGB3
* THBS1 -> the complex of ITGA2B + ITGB3
* THBS1 -> SDC1/SDC4
* TNN/TNR/TNC -> SDC1/SDC4
* LAMC1 group -> SV2B/SV2C/SV2A
* FN1 -> the complex of ITGA3 + ITGB1
* FN1 -> the complex of ITGA4 + ITGB1
* SPP1 -> the complex of ITGA4 + ITGB1
* COL1A2 group -> ITGB1
* COL1A2 group -> the complex of ITGA11 + ITGB1
* FN1 -> the complex of ITGAV + ITGB1
* VTN -> the complex of ITGAV + ITGB5
* IBSP -> the complex of ITGAV + ITGB5
* SPP1 -> the complex of ITGAV + ITGB5
* FN1 -> the complex of ITGB6 + ITGAV
* THBS1 -> CD36
* VWF -> the complex of GP9 + GP1BB + 141468646 [GP5]
* FN1 -> ITGB1
* LAMC1 group -> the complex of ITGA6 + ITGB1
* SPP1 -> the complex of ITGAV + ITGB1
* VTN -> the complex of ITGAV + ITGB1
* TNN/TNR/TNC -> the complex of ITGB6 + ITGAV
* COL1A2 group -> the complex of ITGB8 + ITGAV
* FN1 -> the complex of ITGB8 + ITGAV
* LAMC1 group -> the complex of ITGB8 + ITGAV
* LAMC1 group -> DAG1
* AGRN -> DAG1
* HSPG2 -> DAG1
* LAMC1 group -> the complex of ITGA7 + ITGB1
* FN1 -> ITGA4
* VTN -> the complex of ITGB8 + ITGAV
* LAMC1 group -> the complex of ITGB4 + ITGA6
* HMMR is linked to Hyaluronic acid via Hyaluronic acid

[Genes]
* VWF (141479625): von Willebrand factor [K03900]
* LAMC1 (141467388): laminin, gamma 1 [K05635]
* LAMB1 (141462645): laminin, beta 1 [K05636]
* LAMA2 (141462621): laminin, alpha 1/2 [K05637]
* LAMA1 (141464074): laminin, alpha 1/2 [K05637]
* FN1 (141463230): fibronectin 1 [K05717]
* ITGB1 (141470956): integrin beta 1 [K05719]
* COL1A2 (141466330): collagen type I alpha [K06236]
* COL1A1 (141474870): collagen type I alpha [K06236]
* COL4A6 (141464550): collagen type IV alpha [K06237]
* COL4A5 (141464551): collagen type IV alpha [K06237]
* COL4A2 (141465922): collagen type IV alpha [K06237]
* COL4A3 (141468497): collagen type IV alpha [K06237]
* COL4A4 (141468499): collagen type IV alpha [K06237]
* COL4A1 (141470578): collagen type IV alpha [K06237]
* COL6A1 (141462870): collagen type VI alpha [K06238]
* COL6A2 (141463396): collagen type VI alpha [K06238]
* COL6A3 (141463457): collagen type VI alpha [K06238]
* LAMA3 (141464026): laminin, alpha 3/5 [K06240]
* LAMA5 (141470677): laminin, alpha 3/5 [K06240]
* LAMA4 (141466298): laminin, alpha 4 [K06241]
* LAMB2 (141467356): laminin, beta 2 [K06243]
* 141467886: laminin, beta 2 [K06243]
* LAMB3 (141475236): laminin, beta 3 [K06244]
* LAMB4 (141462643): laminin, beta 4 [K06245]
* LAMC2 (141467389): laminin, gamma 2 [K06246]
* LAMC3 (141473537): laminin, gamma 3 [K06247]
* CHAD (141472744): chondroadherin [K06248]
* RELN (141479775): reelin [K06249; EC 3.4.21.-]
* SPP1 (141469506): secreted phosphoprotein 1 [K06250]
* VTN (141473331): vitronectin [K06251]
* TNN (141467507): tenascin [K06252]
* TNR (141467934): tenascin [K06252]
* TNC (141473744): tenascin [K06252]
* IBSP (141469587): integrin binding sialoprotein [K06253]
* AGRN (141473948): agrin [K06254]
* HSPG2 (141473827): basement membrane-specific heparan sulfate proteoglycan core protein [K06255]
* CD44 (141465605): CD44 antigen [K06256]
* SDC1 (141468699): syndecan 1 [K06257]
* SV2B (141469940): MFS transporter, VNT family, synaptic vesicle glycoprotein 2 [K06258]
* SV2C (141477026): MFS transporter, VNT family, synaptic vesicle glycoprotein 2 [K06258]
* SV2A (141478909): MFS transporter, VNT family, synaptic vesicle glycoprotein 2 [K06258]
* CD36 (141479808): CD36 antigen [K06259]
* 141468646: platelet glycoprotein V [K06260]
* GP1BB (141472604): platelet glycoprotein Ib beta chain [K06262]
* GP9 (141467913): platelet glycoprotein IX [K06263]
* DAG1 (141467935): dystroglycan 1 [K06265]
* HMMR (141469968): hyaluronan-mediated motility receptor [K06267]
* ITGA2B (141474699): integrin alpha 2B [K06476]
* ITGA1 (141477214): integrin alpha 1 [K06480]
* ITGA2 (141476850): integrin alpha 2 [K06481]
* ITGA3 (141474739): integrin alpha 3 [K06482]
* ITGA4 (141462894): integrin alpha 4 [K06483]
* ITGA6 (141463565): integrin alpha 6 [K06485]
* ITGAV (141463499): integrin alpha V [K06487]
* ITGB3 (141474606): integrin beta 3 [K06493]
* ITGB4 (141473084): integrin beta 4 [K06525]
* ITGA7 (141478195): integrin alpha 7 [K06583]
* ITGA8 (141470784): integrin alpha 8 [K06584]
* ITGA9 (141466502): integrin alpha 9 [K06585]
* ITGA11 (141469776): integrin alpha 11 [K06587]
* ITGB5 (141463579): integrin beta 5 [K06588]
* ITGB6 (141463508): integrin beta 6 [K06589]
* ITGB8 (141466591): integrin beta 8 [K06591]
* NPNT (141464406): nephronectin [K06824]
* COL9A1 (141468147): collagen type IX alpha [K08131]
* COL9A3 (141470833): collagen type IX alpha [K08131]
* COL9A2 (141474150): collagen type IX alpha [K08131]
* SDC4 (141470952): syndecan 4 [K16338]
* THBS1 (141465889): thrombospondin 1 [K16857]
* COL2A1 (141476311): collagen type II alpha [K19719]
* FRAS1 (141469472): extracelluar matrix protein FRAS1 [K23379]
* FREM2 (141464168): FRAS1-related extracelluar matrix protein 1/2 [K23380]
* FREM1 (141477095): FRAS1-related extracelluar matrix protein 1/2 [K23380]
